Tricarboxylic acid cycle in Celeribacter neptunius

Class: Carbohydrate metabolism. Proteins placed by automatic annotation (unreviewed entries).

Sub-pathway: isocitrate from oxaloacetate
Step 1 of 2: citrate synthase (unknown stereospecificity) (EC 2.3.3.16); citrate (Si)-synthase (EC 2.3.3.1). Genes: SAMN04487991_0401 (A0A1I3JN77)
  oxaloacetate + acetyl-CoA + H2O = citrate + CoA + H(+) [RHEA:16845]
Step 2 of 2: aconitate hydratase (EC 4.2.1.3); 2-methylisocitrate dehydratase (EC 4.2.1.99). Genes: SAMN04487991_0469 (A0A1I3JV63)
  citrate = D-threo-isocitrate [RHEA:10336]
  (2S,3R)-3-hydroxybutane-1,2,3-tricarboxylate = 2-methyl-cis-aconitate + H2O [RHEA:17941]

Sub-pathway: succinate from succinyl-CoA (ligase route)
Step 1 of 1: succinate--CoA ligase (ADP-forming) (EC 6.2.1.5); succinate--CoA ligase (GDP-forming) (EC 6.2.1.4). Genes: sucD (SAMN04487991_1876, A0A1I3QN04)
  succinate + ATP + CoA = succinyl-CoA + ADP + phosphate [RHEA:17661]
  GTP + succinate + CoA = succinyl-CoA + GDP + phosphate [RHEA:22120]
Step 1 of 1: succinate--CoA ligase (ADP-forming) (EC 6.2.1.5); succinate--CoA ligase (GDP-forming) (EC 6.2.1.4); malate--CoA ligase (EC 6.2.1.9). Genes: sucC (SAMN04487991_1875, A0A1I3QKA6)
  succinate + ATP + CoA = succinyl-CoA + ADP + phosphate [RHEA:17661]
  GTP + succinate + CoA = succinyl-CoA + GDP + phosphate [RHEA:22120]
  (S)-malate + ATP + CoA = (S)-malyl-CoA + ADP + phosphate [RHEA:26193]

Sub-pathway: fumarate from succinate (eukaryal route)
Step 1 of 1: succinate dehydrogenase (EC 1.3.5.1). Genes: SAMN04487991_1859 (A0A1I3QJ37), SAMN04487991_1861 (A0A1I3QKC2)
  a quinone + succinate = fumarate + a quinol [RHEA:40523]

Sub-pathway: (S)-malate from fumarate
Step 1 of 1: fumarate hydratase (EC 4.2.1.2). Genes: fumC (SAMN04487991_0746, A0A1I3KN74)
  (S)-malate = fumarate + H2O [RHEA:12460]
